Alternate Carbon Metabolism in Ileibacterium valens NYU BL A3
Subsystem of EMBL GEMs Ileibacterium valens NYU BL A3, a genome-scale metabolic model of Ileibacterium valens NYU BL A3. It holds 60 reactions and 50 genes.
The model file names no subsystems; reactions are grouped by the subsystem or pathway that their identifiers have in BiGG, VMH, KEGG or MetaCyc, so a group may be only a fragment of its pathway.

1. 5-dehydro-D-gluconate reductase, EC 1.1.1.69
   5-Dehydro-D-gluconate + H+ + Nicotinamide adenine dinucleotide phosphate - reduced <=> D-Gluconate + Nicotinamide adenine dinucleotide phosphate  (cytosol)
   Genes: BO222_RS06135 [WP_075819324_1]

2. Alpha-amylase
   1,4-alpha-D-glucan => Maltohexaose  (cytosol)
   Genes: WP_083647721.1

3. Amylomaltase (maltohexaose), EC 2.4.1.25
   Maltose + Maltohexaose => D-Glucose + Maltoheptaose  (cytosol)
   Genes: malQ [WP_075817974_1]

4. Maltodextrin phosphorylase (maltoheptaose), EC 2.4.1.1
   Maltoheptaose + Phosphate <=> D-Glucose 1-phosphate + Maltohexaose  (cytosol)
   Genes: BO222_RS03280 [WP_075818299_1]

5. Maltodextrin phosphorylase (maltopentaose), EC 2.4.1.1
   Maltopentaose + Phosphate <=> D-Glucose 1-phosphate + Maltotetraose  (cytosol)
   Genes: BO222_RS03280 [WP_075818299_1]

6. Maltodextrin phosphorylase (maltohexaose), EC 2.4.1.1
   Maltohexaose + Phosphate <=> D-Glucose 1-phosphate + Maltopentaose  (cytosol)
   Genes: BO222_RS03280 [WP_075818299_1]

7. Phosphoglucomutase, EC 5.4.2.5
   D-Glucose 1-phosphate <=> D-Glucose 6-phosphate  (cytosol)
   Genes: glmM [WP_075819581_1] or WP_083647819.1

8. UDPglucose--hexose-1-phosphate uridylyltransferase, EC 2.7.7.12
   Alpha-D-Galactose 1-phosphate + UDPglucose <=> D-Glucose 1-phosphate + UDPgalactose  (cytosol)

9. UDPglucose 4-epimerase, EC 5.1.3.2
   UDPglucose <=> UDPgalactose  (cytosol)
   Genes: galE [WP_075820455_1]

10. Amylomaltase (maltopentaose), EC 2.4.1.25
   Maltose + Maltopentaose => D-Glucose + Maltohexaose  (cytosol)
   Genes: malQ [WP_075817974_1]

11. Amylomaltase (maltotetraose), EC 2.4.1.25
   Maltose + Maltotetraose => D-Glucose + Maltopentaose  (cytosol)
   Genes: malQ [WP_075817974_1]

12. Maltodextrin glucosidase (maltotetraose)
   H2O + Maltotetraose => D-Glucose + Maltotriose  (cytosol)
   Genes: BO222_RS04720 [WP_075818839_1]

13. Amylomaltase (maltotriose), EC 2.4.1.25
   Maltose + Maltotriose => D-Glucose + Maltotetraose  (cytosol)
   Genes: malQ [WP_075817974_1]

14. Maltodextrin glucosidase (maltotriose), EC 3.2.1.20
   H2O + Maltotriose => D-Glucose + Maltose  (cytosol)
   Genes: BO222_RS04720 [WP_075818839_1]

15. Arbutin 6-phosphate glucohydrolase, EC 3.2.1.86
   Arbutin 6-phosphate + H2O => D-Glucose 6-phosphate + Hydroquinone  (cytosol)
   Genes: BO222_RS01405 [WP_075817710_1] or BO222_RS08695 [WP_075820224_1]

16. N-Acetylneuraminate lyase, EC 4.1.3.3
   N-Acetylneuraminate => N-Acetyl-D-mannosamine + Pyruvate  (cytosol)
   Genes: BO222_RS01270 [WP_075817667_1]

17. N-acetyl-D-mannosamine kinase, EC 2.7.1.60
   N-Acetyl-D-mannosamine + ATP => N-Acetyl-D-mannosamine 6-phosphate + ADP + H+  (cytosol)
   Genes: hprK [WP_075819221_1]

18. N-acetylmannosamine 6-phosphate epimerase, EC 5.1.3.9
   N-Acetyl-D-mannosamine 6-phosphate <=> N-Acetyl-D-glucosamine 6-phosphate  (cytosol)
   Genes: BO222_RS01275 [WP_075817669_1]

19. N-acetylglucosamine-6-phosphate deacetylase, EC 3.5.1.25
   N-Acetyl-D-glucosamine 6-phosphate + H2O => Acetate + D-Glucosamine 6-phosphate  (cytosol)
   Genes: nagA [WP_075820936_1]

20. Glucosamine-6-phosphate deaminase, EC 3.5.99.6
   D-Glucosamine 6-phosphate + H2O => D-Fructose 6-phosphate + Ammonium  (cytosol)
   Genes: nagB [WP_075820869_1]

21. D-fructose 6-phosphate phosphatase
   D-Fructose 6-phosphate + H2O => D-Fructose + Phosphate  (cytosol)
   Genes: WP_075818001.1 or BO222_RS08155 [WP_075820033_1]

22. Hexokinase (D-fructose:ATP), EC 2.7.1.4
   ATP + D-Fructose => ADP + D-Fructose 6-phosphate + H+  (cytosol)
   Genes: BO222_RS09320 [WP_075820445_1]

23. Mannose-6-phosphate isomerase, EC 5.3.1.8
   D-Mannose 6-phosphate <=> D-Fructose 6-phosphate  (cytosol)
   Genes: BO222_RS07295 [WP_075819740_1]

24. Methylisocitrate lyase, EC 4.1.3.30
   Methylisocitrate <=> Pyruvate + Succinate  (cytosol)

25. Alcohol dehydrogenase (glycerol), EC 1.1.1.72
   D-Glyceraldehyde + H+ + Nicotinamide adenine dinucleotide - reduced <=> Glycerol + Nicotinamide adenine dinucleotide  (cytosol)
   Genes: WP_075819866.1

26. Glycerol kinase, EC 2.7.1.30
   ATP + Glycerol => ADP + Glycerol 3-phosphate + H+  (cytosol)
   Genes: glpK [WP_075818014_1] or glpK [WP_075820703_1]

27. Glycerol-3-phosphate dehydrogenase (NADP), EC 1.1.1.94
   Glycerol 3-phosphate + Nicotinamide adenine dinucleotide phosphate <=> Dihydroxyacetone phosphate + H+ + Nicotinamide adenine dinucleotide phosphate - reduced  (cytosol)
   Genes: BO222_RS04790 [WP_075818863_1]

28. Tagatose-bisphosphate aldolase, EC 4.1.2.40
   D-Tagatose 1,6-biphosphate <=> Dihydroxyacetone phosphate + Glyceraldehyde 3-phosphate  (cytosol)

29. Glycerol-3-phosphatase, EC 3.1.3.21
   Glycerol 3-phosphate + H2O => Glycerol + Phosphate  (cytosol)
   Genes: WP_075818001.1 or BO222_RS08155 [WP_075820033_1]

30. Alcohol dehydrogenase (butanol), EC 1.1.1, 1.1.1.-
   Nicotinamide adenine dinucleotide + Butanol <=> Butanal + H+ + Nicotinamide adenine dinucleotide - reduced  (cytosol)
   Genes: WP_075819866.1

31. L-fucose isomerase, EC 5.3.1.3
   D Arabinose <=> D-Ribulose  (cytosol)
   Genes: mutS [WP_075818806_1]

32. 6-phospho-beta-glucosidase
   H2O + 6pgg c => D-Glucose 6-phosphate + D-Glucose  (cytosol)
   Genes: BO222_RS01405 [WP_075817710_1] or BO222_RS08695 [WP_075820224_1]

33. Beta-fructofuranosidase, EC 3.2.1.26
   H2O + Sucrose 6-phosphate => D-Fructose + D-Glucose 6-phosphate  (cytosol)
   Genes: BO222_RS05890 [WP_075819239_1]

34. Fructose-1-phosphate kinase, EC 2.7.1.56
   ATP + D-Fructose 1-phosphate => ADP + D-Fructose 1,6-bisphosphate + H+  (cytosol)
   Genes: pfkB [WP_075819332_1]

35. A-galactosidase (melibiose), EC 3.2.1.22
   H2O + Melibiose => D-Galactose + D-Glucose  (cytosol)
   Genes: BO222_RS05215 [WP_075818994_1]

36. Galactokinase, EC 2.7.1.6
   ATP + D-Galactose <=> ADP + Alpha-D-Galactose 1-phosphate + H+  (cytosol)
   Genes: BO222_RS07000 [WP_075819644_1]

37. Galactitol-1-phosphate dehydrogenase, EC 1.1.1.251, 1.1.1.
   Galactitol 1-phosphate + Nicotinamide adenine dinucleotide <=> H+ + Nicotinamide adenine dinucleotide - reduced + D-Tagatose 6-phosphate  (cytosol)
   Genes: BO222_RS01410 [WP_075817712_1]

38. Phosphofructokinase, EC 2.7.1.56
   ATP + D-Tagatose 6-phosphate => ADP + H+ + D-Tagatose 1,6-biphosphate  (cytosol)
   Genes: pfkA [WP_075817940_1] or BO222_RS07810 [WP_075819921_1]

39. Glucuronate isomerase (D-glucuronate), EC 5.3.1.12
   D-Glucuronate <=> D-Fructuronate  (cytosol)

40. Mannonate oxidoreductase, EC 1.1.1.57
   D-Mannonate + Nicotinamide adenine dinucleotide <=> D-Fructuronate + H+ + Nicotinamide adenine dinucleotide - reduced  (cytosol)
   Genes: WP_075817959.1

41. Hydroxypyruvate reductase (NADH), EC 1.1.1.81
   H+ + Hydroxypyruvate + Nicotinamide adenine dinucleotide - reduced => (R)-Glycerate + Nicotinamide adenine dinucleotide  (cytosol)
   Genes: BO222_RS07965 [WP_075819971_1]

42. Ketoinositol reductase
   Myo-Inositol + Nicotinamide adenine dinucleotide phosphate <=> H+ + Nicotinamide adenine dinucleotide phosphate - reduced + 2-Inosose  (cytosol)
   Genes: BO222_RS08970 [WP_075820318_1]

43. B-galactosidase, EC 3.2.1.23
   H2O + Lactose => D-Galactose + D-Glucose  (cytosol)
   Genes: BO222_RS06515 [WP_075819457_1]

44. Lacaldehyde reductase (S-propane-1,2-diol forming), EC 1.1.1.77
   H+ + L-Lactaldehyde + Nicotinamide adenine dinucleotide - reduced <=> (S)-Propane-1,2-diol + Nicotinamide adenine dinucleotide  (cytosol)
   Genes: BO222_RS07480 [WP_075819800_1]

45. D-mannonate hydrolyase, EC 4.2.1.8
   D-Mannonate => 2-Dehydro-3-deoxy-D-gluconate + H2O  (cytosol)
   Genes: uxuA [WP_075817953_1]

46. 2-dehydro-3-deoxygluconokinase, EC 2.7.1.45
   2-Dehydro-3-deoxy-D-gluconate + ATP => 2-Dehydro-3-deoxy-D-gluconate 6-phosphate + ADP + H+  (cytosol)
   Genes: BO222_RS02125 [WP_075817949_1]

47. 2-Oxobutanoate formate lyase, EC 2.3.1.54
   2-Oxobutanoate + Coenzyme A => Formate + Propanoyl-CoA  (cytosol)
   Genes: (pflA [WP_075817928_1] and pflB [WP_075817943_1]) or (WP_075820712.1 and BO222_RS10285 [WP_075820713_1])

48. 2-methylcitrate synthase, EC 2.3.3.5
   H2O + Oxaloacetate + Propanoyl-CoA => 2-Methylcitrate + Coenzyme A + H+  (cytosol)
   Genes: BO222_RS05460 [WP_075819095_1]

49. Phosphate acetyltransferase, EC 2.3.1.8
   Phosphate + Propanoyl-CoA => Coenzyme A + Propanoyl phosphate  (cytosol)
   Genes: WP_075820647.1

50. Propionate kinase, EC 2.7.2.15
   ADP + Propanoyl phosphate <=> ATP + Propionate (n-C3:0)  (cytosol)
   Genes: BO222_RS06320 [WP_075819390_1]

51. Acetate-CoA ligase (ADP-forming), EC 6.2.1.13
   ATP + Coenzyme A + Propionate (n-C3:0) => ADP + Phosphate + Propanoyl-CoA  (cytosol)

52. Phosphoglycolate phosphatase, EC 3.1.3.18
   2-Phosphoglycolate + H2O => Glycolate + Phosphate  (cytosol)
   Genes: BO222_RS00800 [WP_075817510_1] or BO222_RS05020 [WP_075818944_1] or BO222_RS07765 [WP_075819904_1] or WP_083647661.1

53. Phytase (periplasm)
   6 H2O + Myo-Inositol hexakisphosphate => Myo-Inositol + 6 Phosphate  (periplasm)

54. Phosphomannomutase, EC 5.4.2.8
   D-Mannose 1-phosphate <=> D-Mannose 6-phosphate  (cytosol)
   Genes: BO222_RS03485 [WP_075818372_1]

55. Mannose 6-phosphate phosphatase
   H2O + D-Mannose 6-phosphate => D-Mannose + Phosphate  (cytosol)
   Genes: WP_075818001.1 or BO222_RS08155 [WP_075820033_1]

56. Phosphopentomutase 2 (deoxyribose), EC 5.4.2.7
   2-Deoxy-D-ribose 1-phosphate <=> 2-Deoxy-D-ribose 5-phosphate  (cytosol)

57. Deoxyribose-phosphate aldolase, EC 4.1.2.4
   2-Deoxy-D-ribose 5-phosphate => Acetaldehyde + Glyceraldehyde 3-phosphate  (cytosol)
   Genes: deoC [WP_075818175_1] or deoC [WP_075819446_1]

58. Sucrose hydrolyzing enzyme, EC 3.2.1.48
   H2O + Sucrose => D-Fructose + D-Glucose  (cytosol)
   Genes: BO222_RS05890 [WP_075819239_1]

59. Ribose 5-phosphate phosphatase
   H2O + Alpha-D-Ribose 5-phosphate => Phosphate + D-Ribose  (cytosol)
   Genes: WP_075818001.1 or BO222_RS08155 [WP_075820033_1]

60. Ribokinase, EC 2.7.1.15
   ATP + D-Ribose => ADP + H+ + Alpha-D-Ribose 5-phosphate  (cytosol)

Genes: BO222_RS06135, WP_083647721.1, BO222_RS01405, BO222_RS08695, BO222_RS01270, nagA, WP_075819866.1, malQ, BO222_RS01275, hprK, mutS, BO222_RS02125, deoC, WP_075818001.1, BO222_RS08155, BO222_RS05890, pfkB, BO222_RS04790, nagB, BO222_RS07000, BO222_RS05215, BO222_RS01410, glpK, BO222_RS09320, BO222_RS07965, BO222_RS08970, BO222_RS06515, BO222_RS07480, BO222_RS07295, WP_075817959.1, BO222_RS05460, BO222_RS04720, BO222_RS03280, uxuA, pflA, pflB, WP_075820712.1, BO222_RS10285, pfkA, BO222_RS07810, BO222_RS00800, BO222_RS05020, BO222_RS07765, WP_083647661.1, glmM, WP_083647819.1, BO222_RS03485, BO222_RS06320, WP_075820647.1, galE